Riboflavin biosynthesis in Ziziphus jujuba

Class: Cofactor biosynthesis. Proteins placed by automatic annotation (unreviewed entries).

Sub-pathway: 5-amino-6-(D-ribitylamino)uracil from GTP
Step 1 of 4: GTP cyclohydrolase II (EC 3.5.4.25). Genes: LOC107405106 (A0A6P3YU50)
  GTP + 4 H2O = 2,5-diamino-6-hydroxy-4-(5-phosphoribosylamino)-pyrimidine + formate + 2 phosphate + 3 H(+) [RHEA:23704]

Sub-pathway: riboflavin from 2-hydroxy-3-oxobutyl phosphate and 5-amino-6-(D-ribitylamino)uracil
Step 1 of 2: 6,7-dimethyl-8-ribityllumazine synthase (EC 2.5.1.78). Genes: LOC107405380 (A0A6P3YVM5)
  (2S)-2-hydroxy-3-oxobutyl phosphate + 5-amino-6-(D-ribitylamino)uracil = 6,7-dimethyl-8-(1-D-ribityl)lumazine + phosphate + 2 H2O + H(+) [RHEA:26152]

Not placed at a step:
Other members. Genes: LOC107412531 (A0A6P3ZQD9)
